A KEGG organism pathway
Organism: Syntrophus buswellii (Prokaryotes > Bacteria > Thermodesulfobacteriota > Syntrophus)
Projected from a reference pathway through KEGG orthologs, so not all of it need apply to this organism.
Only part of this genome's gene assignments is listed here.

Reactions
- Pyruvate => (S)-2-Acetolactate. (S)-2-Acetolactate + CO2 <=> 2 Pyruvate (R00226, EC 2.2.1.6). Catalysed by acetolactate synthase I/III small subunit: ilvN (ACJ77P_01665), ilvN (ACJ77P_01675).
- 2-Oxobutanoate => (S)-2-Aceto-2-hydroxybutanoate. Pyruvate + 2-Oxobutanoate <=> (S)-2-Aceto-2-hydroxybutanoate + CO2 (R08648, EC 2.2.1.6). Catalysed by acetolactate synthase I/III small subunit: ilvN.
- (R)-2-Methylmalate => 2-Methylmaleate. (R)-2-Methylmalate <=> 2-Methylmaleate + H2O (R03896, EC 4.2.1.35). Catalysed by 3-isopropylmalate/(R)-2-methylmalate dehydratase small subunit: ACJ77P_04705.
- 2-Methylmaleate => D-erythro-3-Methylmalate. 2-Methylmaleate + H2O <=> D-erythro-3-Methylmalate (R03898, EC 4.2.1.35). Catalysed by 3-isopropylmalate/(R)-2-methylmalate dehydratase small subunit: ACJ77P_04705.
- alpha-Isopropylmalate <=> 2-Isopropylmaleate. alpha-Isopropylmalate <=> 2-Isopropylmaleate + H2O (R03968, EC 4.2.1.33). Catalysed by 3-isopropylmalate/(R)-2-methylmalate dehydratase small subunit: ACJ77P_04705.
- (2R,3S)-3-Isopropylmalate <=> 2-Isopropylmaleate. (2R,3S)-3-Isopropylmalate <=> 2-Isopropylmaleate + H2O (R04001, EC 4.2.1.33). Catalysed by 3-isopropylmalate/(R)-2-methylmalate dehydratase small subunit: ACJ77P_04705.

Name of this pathway: Valine, leucine and isoleucine biosynthesis - Syntrophus buswellii
KEGG pathway sbus00290
Class: Metabolism > Amino acid metabolism
